# RNA processing > RNA 3'-end processing > mRNA polyadenylation > Cleavage and Polyadenylation Specificity Factor (CPSF) complex > component CPSF160/Yhh1

Organism: Carpinus fangiana
Source: MapMan bin assignment (PLAZA 5.0)

Genes assigned to this bin (1):
- Cfa008231

Identifier: 16.3.1.2.1
Parent bin: RNA processing > RNA 3'-end processing > mRNA polyadenylation > Cleavage and Polyadenylation Specificity Factor (CPSF) complex
